AGORA2 Dorea longicatena ERR1022324: Glyoxylate and dicarboxylate metabolism
Organism: Dorea longicatena ERR1022324
7 reactions and 11 genes.

- Formate + Nicotinamide adenine dinucleotide => Carbon dioxide + Nicotinamide adenine dinucleotide - reduced in the cytosol. Formate Dehydrogenase (EC 1.2.1.2), encoded by ERR1022324.contigs.RAST.CDS.2349.
- glyoxylate + Water + Nicotinamide adenine dinucleotide => 2 proton + Nicotinamide adenine dinucleotide - reduced + oxalate(2-) in the cytosol. Glyoxylate Oxidase, encoded by ERR1022324.contigs.RAST.CDS.1404.
- proton + (S)-lactaldehyde + Nicotinamide adenine dinucleotide - reduced <=> (S)-propane-1,2-diol + Nicotinamide adenine dinucleotide in the cytosol. lacaldehyde reductase (S-propane-1,2-diol forming) (EC 1.1.1.77), encoded by ERR1022324.contigs.RAST.CDS.956.
- 2-phosphonatoglycolate(3-) + Water => glycolate + hydrogenphosphate in the cytosol. Phosphoglycolate Phosphatase (EC 3.1.3.18), encoded by ERR1022324.contigs.RAST.CDS.1127 or ERR1022324.contigs.RAST.CDS.2034.
- L-tartrate => Water + Oxaloacetate in the cytosol. L(+)-tartrate dehydratase (EC 4.2.1.32), encoded by (ERR1022324.contigs.RAST.CDS.423 or ERR1022324.contigs.RAST.CDS.2196) or (ERR1022324.contigs.RAST.CDS.422 or ERR1022324.contigs.RAST.CDS.2195).
- 2-Hydroxy-3-oxopropanoate + proton + Nicotinamide adenine dinucleotide - reduced => D-glycerate + Nicotinamide adenine dinucleotide in the cytosol. tartronate semialdehyde reductase irreversible, encoded by ERR1022324.contigs.RAST.CDS.1241 or ERR1022324.contigs.RAST.CDS.2659.
- 2-Hydroxy-3-oxopropanoate + proton + Nicotinamide adenine dinucleotide phosphate - reduced <=> D-glycerate + Nicotinamide adenine dinucleotide phosphate in the cytosol. tartronate semialdehyde reductase, NADP (EC 1.1.1.60), encoded by ERR1022324.contigs.RAST.CDS.1241 or ERR1022324.contigs.RAST.CDS.2659.

Genes: ERR1022324.contigs.RAST.CDS.2349, ERR1022324.contigs.RAST.CDS.1404, ERR1022324.contigs.RAST.CDS.956, ERR1022324.contigs.RAST.CDS.1127, ERR1022324.contigs.RAST.CDS.2034, ERR1022324.contigs.RAST.CDS.423, ERR1022324.contigs.RAST.CDS.2196, ERR1022324.contigs.RAST.CDS.422, ERR1022324.contigs.RAST.CDS.2195, ERR1022324.contigs.RAST.CDS.1241, ERR1022324.contigs.RAST.CDS.2659